Organism: Rhizobium altiplani. Proteins placed by automatic annotation (unreviewed entries).

Sub-pathway: 4-methyl-5-(2-phosphoethyl)-thiazole from 5-(2-hydroxyethyl)-4-methylthiazole
Step 1 of 1: hydroxyethylthiazole kinase (EC 2.7.1.50). Genes: thiM (AS026_25420, A0A109J1G6)
  5-(2-hydroxyethyl)-4-methylthiazole + ATP = 4-methyl-5-(2-phosphooxyethyl)-thiazole + ADP + H(+) [RHEA:24212]

Sub-pathway: thiamine phosphate from 4-amino-2-methyl-5-diphosphomethylpyrimidine and 4-methyl-5-(2-phosphoethyl)-thiazole
Step 1 of 1: thiamine phosphate synthase (EC 2.5.1.3). Genes: thiE (AS026_25425, A0A109J1F9), thiE (AS026_17625, A0A120FGD1)
  2-[(2R,5Z)-2-carboxy-4-methylthiazol-5(2H)-ylidene]ethyl phosphate + 4-amino-2-methyl-5-(diphosphooxymethyl)pyrimidine + 2 H(+) = thiamine phosphate + CO2 + diphosphate [RHEA:47844]
  2-(2-carboxy-4-methylthiazol-5-yl)ethyl phosphate + 4-amino-2-methyl-5-(diphosphooxymethyl)pyrimidine + 2 H(+) = thiamine phosphate + CO2 + diphosphate [RHEA:47848]
  4-methyl-5-(2-phosphooxyethyl)-thiazole + 4-amino-2-methyl-5-(diphosphooxymethyl)pyrimidine + H(+) = thiamine phosphate + diphosphate [RHEA:22328]

Not placed at a step:
Member: phosphomethylpyrimidine synthase (EC 4.1.99.17). Genes: thiC (AS026_17645, A0A125Q5B1)
  5-amino-1-(5-phospho-beta-D-ribosyl)imidazole + S-adenosyl-L-methionine = 4-amino-2-methyl-5-(phosphooxymethyl)pyrimidine + CO + 5'-deoxyadenosine + formate + L-methionine + 3 H(+) [RHEA:24840]
Member: thiazole synthase (EC 2.8.1.10). Genes: thiG (AS026_17630, A0A109J8F4)
  [ThiS sulfur-carrier protein]-C-terminal-Gly-aminoethanethioate + 2-iminoacetate + 1-deoxy-D-xylulose 5-phosphate = [ThiS sulfur-carrier protein]-C-terminal Gly-Gly + 2-[(2R,5Z)-2-carboxy-4-methylthiazol-5(2H)-ylidene]ethyl phosphate + 2 H2O + H(+) [RHEA:26297]
Member: aminopyrimidine aminohydrolase (EC 3.5.99.2). Genes: AS026_38540 (A0A109JU03)
  4-amino-5-aminomethyl-2-methylpyrimidine + H2O = 4-amino-5-hydroxymethyl-2-methylpyrimidine + NH4(+) [RHEA:31799]
  thiamine + H2O = 5-(2-hydroxyethyl)-4-methylthiazole + 4-amino-5-hydroxymethyl-2-methylpyrimidine + H(+) [RHEA:17509]
Other members. Genes: AS026_25430 (A0A109J1G2), AS026_17640 (A0A125Q5A9)

Pathway: thiamine diphosphate biosynthesis (cofactor biosynthesis) in Rhizobium altiplani.
